MapMan bin: Lipid metabolism > galactolipid and sulfolipid biosynthesis > UDP-sulfoquinovose synthase
Species: Spirodela polyrhiza
Database: MapMan bin assignment (PLAZA 5.0)
Identifier: 5.3.6
Parent bin: Lipid metabolism > galactolipid and sulfolipid biosynthesis

Genes assigned to this bin (1):
- Spipo3G0018400
